Organism: Solanum lycopersicum
Source: MapMan bin assignment (PLAZA 5.0)

Genes assigned to this bin (2):
- LOC101245324 (GABA transporter 1)
- LOC101262033 (probable GABA transporter 2)

MapMan bin: Solute transport > carrier-mediated transport > APC superfamily > AAAP family > gamma-aminobutyric acid transporter (GAT)
Identifier: 24.2.3.4.6
Parent bin: Solute transport > carrier-mediated transport > APC superfamily > AAAP family
